Adenosylcobalamin biosynthesis in Mycolicibacterium frederiksbergense

Class: Cofactor biosynthesis. Proteins placed by automatic annotation (unreviewed entries).

Sub-pathway: cob(II)yrinate a,c-diamide from precorrin-2 (aerobic route)
Step 9 of 10: hydrogenobyrinic acid a,c-diamide synthase (glutamine-hydrolyzing) (EC 6.3.5.9). Genes: cobB (EXE63_03205, A0A6H0RZY7)
  hydrogenobyrinate + 2 L-glutamine + 2 ATP + 2 H2O = hydrogenobyrinate a,c-diamide + 2 L-glutamate + 2 ADP + 2 phosphate + 2 H(+) [RHEA:12544]

Sub-pathway: adenosylcobalamin from cob(II)yrinate a,c-diamide
Step 2 of 7: corrinoid adenosyltransferase (EC 2.5.1.17). Genes: EXE63_08840 (A0A6H0S1A3), EXE63_23750 (A0A6H0S7S4)
  2 cob(II)yrinate a,c diamide + reduced [electron-transfer flavoprotein] + 2 ATP = 2 adenosylcob(III)yrinate a,c-diamide + 2 triphosphate + oxidized [electron-transfer flavoprotein] + 3 H(+) [RHEA:11528]
  2 cob(II)alamin + reduced [electron-transfer flavoprotein] + 2 ATP = 2 adenosylcob(III)alamin + 2 triphosphate + oxidized [electron-transfer flavoprotein] + 3 H(+) [RHEA:28671]
Step 5 of 7: adenosylcobinamide-phosphate guanylyltransferase (EC 2.7.7.62); adenosylcobinamide kinase (EC 2.7.1.156). Genes: EXE63_26745 (A0A6H0SGI6)
  adenosylcob(III)inamide phosphate + GTP + H(+) = adenosylcob(III)inamide-GDP + diphosphate [RHEA:22712]
  adenosylcob(III)inamide + ATP = adenosylcob(III)inamide phosphate + ADP + H(+) [RHEA:15769]
  adenosylcob(III)inamide + GTP = adenosylcob(III)inamide phosphate + GDP + H(+) [RHEA:15765]
Step 7 of 7: adenosylcobinamide-GDP ribazoletransferase (EC 2.7.8.26). Genes: cobS (EXE63_26735, A0A6H0S9P6)
  alpha-ribazole + adenosylcob(III)inamide-GDP = adenosylcob(III)alamin + GMP + H(+) [RHEA:16049]
  alpha-ribazole 5'-phosphate + adenosylcob(III)inamide-GDP = adenosylcob(III)alamin 5'-phosphate + GMP + H(+) [RHEA:23560]

Not placed at a step:
Other members. Genes: cobD (EXE63_26530, A0A6H0SA50), cbiE (EXE63_29620, A0A6H0SAC4), EXE63_29595 (A0A6H0SB38), EXE63_29610 (A0A6H0SBN1), cobQ (EXE63_03285, A0A6H0SD51), cobM (EXE63_29615, A0A6H0SDC4), EXE63_29590 (A0A6H0SEX2)
